Methane degradation in Zygosaccharomyces rouxii

Class: Energy metabolism. Proteins placed by automatic annotation (unreviewed entries).

Member: alcohol oxidase (EC 1.1.3.13). Genes: ZYRO0F18634g (C5DZ68), ZYRO0E10340g (C5E503)
  a primary alcohol + O2 = an aldehyde + H2O2 [RHEA:19829]
